One subsystem of AGORA2 Bacillus cereus FORC 005, a genome-scale metabolic model of Bacillus cereus FORC 005, version 2.01: 11 reactions and 14 genes.

reaction | equation | compartment | EC | gene rule | PMID
3-deoxy-D-arabino-heptulosonate 7-phosphate synthetase | D-Erythrose 4-phosphate + H2O + Phosphoenolpyruvate => 2-Dehydro-3-deoxy-D-arabino-heptonate 7-phosphate + phosphate | cytosol | 4.1.2.15 | (Bacillus_cereus_FORC_005__.RAST.CDS.2926 or Bacillus_cereus_FORC_005__.RAST.CDS.4649) and unknown genes | -
3-dehydroquinate synthase | 2-Dehydro-3-deoxy-D-arabino-heptonate 7-phosphate => 3-Dehydroquinate + phosphate | cytosol | 4.2.3.4 | Bacillus_cereus_FORC_005__.RAST.CDS.1463 | -
3-dehydroquinate dehydratase, irreversible | 3-Dehydroquinate => 3-Dehydroshikimate + H2O | cytosol | 4.2.1.10 | Bacillus_cereus_FORC_005__.RAST.CDS.4172 | -
shikimate dehydrogenase | 3-Dehydroshikimate + H+ + NADPH <=> NADP+ + Shikimate | cytosol | 1.1.1.25 | Bacillus_cereus_FORC_005__.RAST.CDS.4313 | -
shikimate kinase | ATP + Shikimate => ADP + H+ + Shikimate 5-phosphate | cytosol | 2.7.1.71 | Bacillus_cereus_FORC_005__.RAST.CDS.4210 | -
3-phosphoshikimate 1-carboxyvinyltransferase | Phosphoenolpyruvate + Shikimate 5-phosphate <=> 5-O-(1-Carboxyvinyl)-3-phosphoshikimate + phosphate | cytosol | 2.5.1.19 | Bacillus_cereus_FORC_005__.RAST.CDS.2922 | -
chorismate synthase | 5-O-(1-Carboxyvinyl)-3-phosphoshikimate => chorismate + phosphate | cytosol | 4.2.3.5 | Bacillus_cereus_FORC_005__.RAST.CDS.1462 or Bacillus_cereus_FORC_005__.RAST.CDS.2925 | -
L-arogenate:2-oxoglutarate aminotransferase | L-Arogenate + Oxaloacetate <=> L-aspartate + Prephenate | cytosol | 2.6.1.57 | Bacillus_cereus_FORC_005__.RAST.CDS.1491 or (Bacillus_cereus_FORC_005__.RAST.CDS.1464 or Bacillus_cereus_FORC_005__.RAST.CDS.2924) | -
prephenate dehydratase | H+ + Prephenate => CO2 + H2O + keto-phenylpyruvate | cytosol | 4.2.1.51 | Bacillus_cereus_FORC_005__.RAST.CDS.4411 | -
Phenylalanine Transaminase | 2-Oxoglutarate + L-phenylalanine <=> L-glutamate + keto-phenylpyruvate | cytosol | 2.6.1.1, 2.6.1.42, 2.6.1.5, 2.6.1.57, 2.6.1.58, 2.6.1.9 | Bacillus_cereus_FORC_005__.RAST.CDS.1491 or ((Bacillus_cereus_FORC_005__.RAST.CDS.1464 or Bacillus_cereus_FORC_005__.RAST.CDS.2924) and (Bacillus_cereus_FORC_005__.RAST.CDS.1464 or Bacillus_cereus_FORC_005__.RAST.CDS.2924)) | -
Phenylpyruvate:Oxygen Oxidoreductase (Hydroxylating, Decarboxylating) | O2 + keto-phenylpyruvate => 2-Hydroxyphenylacetate + CO2 | cytosol | 1.13.11.27 | Bacillus_cereus_FORC_005__.RAST.CDS.226 | -

Subsystem: Phenylalanine metabolism